A KEGG organism pathway
Organism: Corynebacterium pseudodiphtheriticum (Prokaryotes > Bacteria > Actinomycetota > Corynebacterium)
The steps and any description are KEGG's general ones. This genome's genes are matched to them by orthology.
Only part of this genome's gene assignments is listed here.

## Reactions
- Acetyl-CoA <=> Acetoacetyl-CoA. 2 Acetyl-CoA <=> CoA + Acetoacetyl-CoA (R00238, EC 2.3.1.9). Catalysed by acetyl-CoA C-acetyltransferase: L9H27_01130, L9H27_02825, L9H27_04675.
- Succinate semialdehyde => Succinate. Succinate semialdehyde + NAD+ + H2O <=> Succinate + NADH + H+ (R00713, EC 1.2.1.16). Catalysed by succinate-semialdehyde dehydrogenase / glutarate-semialdehyde dehydrogenase: L9H27_01770, L9H27_04680, L9H27_07945.
- Succinate semialdehyde => Succinate. Succinate semialdehyde + NADP+ + H2O <=> Succinate + NADPH + H+ (R00714, EC 1.2.1.16, 1.2.1.79). Catalysed by succinate-semialdehyde dehydrogenase / glutarate-semialdehyde dehydrogenase: L9H27_01770, L9H27_04680, L9H27_07945.
- Succinate <=> Fumarate. Quinone + Succinate <=> Hydroquinone + Fumarate (R02164, EC 1.3.5.1). Catalysed by succinate dehydrogenase flavoprotein subunit: L9H27_09245; succinate dehydrogenase iron-sulfur subunit: L9H27_09240; succinate dehydrogenase cytochrome b subunit: L9H27_09250.
- Pyruvate => (S)-2-Acetolactate. (S)-2-Acetolactate + CO2 <=> 2 Pyruvate (R00226, EC 2.2.1.6). Catalysed by acetolactate synthase I/II/III large subunit: L9H27_04575, L9H27_08310; acetolactate synthase I/III small subunit: ilvN (L9H27_04580).
- (R)-Acetoin <=> (R,R)-Butane-2,3-diol. (R,R)-Butane-2,3-diol + NAD+ <=> (R)-Acetoin + NADH + H+ (R02946, EC 1.1.1.4). Catalysed by (R,R)-butanediol dehydrogenase / meso-butanediol dehydrogenase / diacetyl reductase: L9H27_07425.
- Diacetyl => (R)-Acetoin. (R)-Acetoin + NAD+ <=> Diacetyl + NADH + H+ (R02855, EC 1.1.1.303). Catalysed by (R,R)-butanediol dehydrogenase / meso-butanediol dehydrogenase / diacetyl reductase: L9H27_07425.
- Crotonoyl-CoA <=> (S)-3-Hydroxybutanoyl-CoA. (S)-3-Hydroxybutanoyl-CoA <=> Crotonoyl-CoA + H2O (R03026, EC 4.2.1.17). Catalysed by enoyl-CoA hydratase: L9H27_07615.
- (S)-3-Hydroxybutanoyl-CoA <=> Acetoacetyl-CoA. (S)-3-Hydroxybutanoyl-CoA + NAD+ <=> Acetoacetyl-CoA + NADH + H+ (R01975, EC 1.1.1.35). Catalysed by 3-hydroxyacyl-CoA dehydrogenase: L9H27_02820.
- Succinyl-CoA <=> Succinate. Succinyl-CoA + Acetate <=> Acetyl-CoA + Succinate (R10343, EC 2.8.3.18). Catalysed by succinyl-CoA:acetate CoA-transferase: L9H27_02105.
- meso-2,3-Butanediol <=> (S)-Acetoin. meso-2,3-Butanediol + NAD+ <=> (S)-Acetoin + NADH + H+ (R10504, EC 1.1.1.-). Catalysed by (R,R)-butanediol dehydrogenase / meso-butanediol dehydrogenase / diacetyl reductase: L9H27_07425.

The pathway described above: Butanoate metabolism - Corynebacterium pseudodiphtheriticum
KEGG pathway cpsp00650
Class: Metabolism > Carbohydrate metabolism
